Galactose metabolism in Fusarium tjaetaba

Class: Carbohydrate metabolism. Proteins placed by automatic annotation (unreviewed entries).

Member: galactokinase (EC 2.7.1.6). Genes: FTJAE_12513 (A0A8H5VCY0)
  alpha-D-galactose + ATP = alpha-D-galactose 1-phosphate + ADP + H(+) [RHEA:13553]
Member: UDP-glucose--hexose-1-phosphate uridylyltransferase (EC 2.7.7.12). Genes: FTJAE_1025 (A0A8H5SE01)
  alpha-D-galactose 1-phosphate + UDP-alpha-D-glucose = alpha-D-glucose 1-phosphate + UDP-alpha-D-galactose [RHEA:13989]
Member: UDP-glucose 4-epimerase (EC 5.1.3.2). Genes: FTJAE_8676 (A0A8H5R978)
  UDP-alpha-D-glucose = UDP-alpha-D-galactose [RHEA:22168]
